EMBL GEMs Pseudomonas salegens CECT 8338: 4 hydroxyphenylacetate catabolism
Organism: Pseudomonas salegens CECT 8338
5 reactions and 1 gene.
The model file names no subsystems; reactions are grouped by the subsystem or pathway that their identifiers have in BiGG, VMH, KEGG or MetaCyc, so a group may be only a fragment of its pathway.

1. 4 hydroxyphenylacetate 3 monooxygenase FADH2 (4HOXPACMOF), EC 1.14.14.9
   FADH2 + O2 + 4-Hydroxyphenylacetate => FAD + H2O + 3-4-Dihydroxyphenylacetate  (cytosol)

2. 3 4 dihydroxyphenylacetate 2 3 dioxygenase (DHPDO), EC 1.13.11.15
   O2 + 3-4-Dihydroxyphenylacetate => H+ + 2-Hydroxy-5-carboxymethylmuconate-Semialdehyde  (cytosol)

3. 5 carboxy 2 oxohept 3 enedioate decarboxylation (OPTCCL)
   H+ + 5-Carboxy-2-oxohept-3-enedioate => CO2 + 2-Hydroxyhepta-2-4-dienedioate  (cytosol)
   Genes: WP_092387759.1

4. 2hh24dd hydratase (2HH24DDH)
   H2O + 2-Hydroxyhepta-2-4-dienedioate => 4-Hydroxy-2-ketopimelate  (cytosol)

5. 4h2kpi Lyase (4H2KPILY), EC 4.1.2.52
   4-Hydroxy-2-ketopimelate => Pyruvate + Succinic semialdehyde  (cytosol)